Organism: Arcicella aurantiaca. Proteins placed by automatic annotation (unreviewed entries).

Sub-pathway: ADP-L-glycero-beta-D-manno-heptose from D-glycero-beta-D-manno-heptose 7-phosphate
Step 4 of 4: ADP-glyceromanno-heptose 6-epimerase (EC 5.1.3.20). Genes: hldD (LV89_04663, A0A316DFC8)
  ADP-D-glycero-beta-D-manno-heptose = ADP-L-glycero-beta-D-manno-heptose [RHEA:17577]

Pathway: ADP-L-glycero-beta-D-manno-heptose biosynthesis (nucleotide-sugar biosynthesis) in Arcicella aurantiaca.
